Peptidoglycan biosynthesis - Aneurinibacillus uraniidurans
KEGG pathway aud00550
Organism: Aneurinibacillus uraniidurans (Prokaryotes > Bacteria > Bacilli > Aneurinibacillus)
Genes are placed on KEGG's reference pathway by orthology. The organism may not use every step.
Only part of this genome's gene assignments is listed here.
Class: Metabolism > Glycan biosynthesis and metabolism

Reactions
UDP-N-acetyl-alpha-D-glucosamine => UDP-N-acetyl-3-(1-carboxyvinyl)-D-glucosamine. Phosphoenolpyruvate + UDP-N-acetyl-alpha-D-glucosamine <=> UDP-N-acetyl-3-(1-carboxyvinyl)-D-glucosamine + Orthophosphate (R00660, EC 2.5.1.7). Catalysed by UDP-N-acetylglucosamine 1-carboxyvinyltransferase: murA (PO771_01225).
UDP-N-acetyl-3-(1-carboxyvinyl)-D-glucosamine => UDP-N-acetylmuramate. UDP-N-acetylmuramate + NAD+ <=> UDP-N-acetyl-3-(1-carboxyvinyl)-D-glucosamine + NADH + H+ (R03191, EC 1.3.1.98). Catalysed by UDP-N-acetylmuramate dehydrogenase: murB (PO771_06235).
UDP-N-acetylmuramate => UDP-N-acetylmuramoyl-L-alanine. ATP + UDP-N-acetylmuramate + L-Alanine <=> ADP + Orthophosphate + UDP-N-acetylmuramoyl-L-alanine (R03193, EC 6.3.2.8). Catalysed by UDP-N-acetylmuramate--alanine ligase: murC (PO771_03840).
UDP-N-acetylmuramoyl-L-alanine => UDP-N-acetylmuramoyl-L-alanyl-D-glutamate. ATP + UDP-N-acetylmuramoyl-L-alanine + D-Glutamate <=> ADP + Orthophosphate + UDP-N-acetylmuramoyl-L-alanyl-D-glutamate (R02783, EC 6.3.2.9). Catalysed by UDP-N-acetylmuramoylalanine--D-glutamate ligase: murD (PO771_06220).
UDPMurNAc(oyl-L-Ala-D-gamma-Glu-L-Lys-D-Ala-D-Ala) + di-trans,poly-cis-Undecaprenyl phosphate => MurAc(oyl-L-Ala-D-gamma-Glu-L-Lys-D-Ala-D-Ala)-diphospho-undecaprenol. UDPMurNAc(oyl-L-Ala-D-gamma-Glu-L-Lys-D-Ala-D-Ala) + di-trans,poly-cis-Undecaprenyl phosphate <=> UMP + MurAc(oyl-L-Ala-D-gamma-Glu-L-Lys-D-Ala-D-Ala)-diphospho-undecaprenol (R05629, EC 2.7.8.13). Catalysed by phospho-N-acetylmuramoyl-pentapeptide-transferase: mraY (PO771_06215).
MurAc(oyl-L-Ala-D-gamma-Glu-L-Lys-D-Ala-D-Ala)-diphospho-undecaprenol => Undecaprenyl-diphospho-N-acetylmuramoyl-(N-acetylglucosamine)-L-alanyl-gamma-D-glutamyl-L-lysyl-D-alanyl-D-alanine. MurAc(oyl-L-Ala-D-gamma-Glu-L-Lys-D-Ala-D-Ala)-diphospho-undecaprenol + UDP-N-acetyl-alpha-D-glucosamine <=> Undecaprenyl-diphospho-N-acetylmuramoyl-(N-acetylglucosamine)-L-alanyl-gamma-D-glutamyl-L-lysyl-D-alanyl-D-alanine + UDP (R05662, EC 2.4.1.227). Catalysed by UDP-N-acetylglucosamine--N-acetylmuramyl-(pentapeptide) pyrophosphoryl-undecaprenol N-acetylglucosamine transferase: murG (PO771_06230).
UDP-N-acetylmuramoyl-L-alanyl-D-glutamyl-6-carboxy-L-lysyl-D-alanyl-D-alanine + di-trans,poly-cis-Undecaprenyl phosphate => Undecaprenyl-diphospho-N-acetylmuramoyl-L-alanyl-D-glutamyl-meso-2,6-diaminopimeloyl-D-alanyl-D-alanine. UDP-N-acetylmuramoyl-L-alanyl-D-glutamyl-6-carboxy-L-lysyl-D-alanyl-D-alanine + di-trans,poly-cis-Undecaprenyl phosphate <=> UMP + Undecaprenyl-diphospho-N-acetylmuramoyl-L-alanyl-D-glutamyl-meso-2,6-diaminopimeloyl-D-alanyl-D-alanine (R05630, EC 2.7.8.13). Catalysed by phospho-N-acetylmuramoyl-pentapeptide-transferase: mraY.
Undecaprenyl-diphospho-N-acetylmuramoyl-L-alanyl-D-glutamyl-meso-2,6-diaminopimeloyl-D-alanyl-D-alanine => Undecaprenyl-diphospho-N-acetylmuramoyl-(N-acetylglucosamine)-L-alanyl-D-glutamyl-meso-2,6-diaminopimeloyl-D-alanyl-D-alanine. Undecaprenyl-diphospho-N-acetylmuramoyl-L-alanyl-D-glutamyl-meso-2,6-diaminopimeloyl-D-alanyl-D-alanine + UDP-N-acetyl-alpha-D-glucosamine <=> Undecaprenyl-diphospho-N-acetylmuramoyl-(N-acetylglucosamine)-L-alanyl-D-glutamyl-meso-2,6-diaminopimeloyl-D-alanyl-D-alanine + UDP (R05032, EC 2.4.1.227). Catalysed by UDP-N-acetylglucosamine--N-acetylmuramyl-(pentapeptide) pyrophosphoryl-undecaprenol N-acetylglucosamine transferase: murG.
UDP-N-acetyl-3-(1-carboxyvinyl)-D-glucosamine => UDP-N-acetylmuramate. UDP-N-acetylmuramate + NADP+ <=> UDP-N-acetyl-3-(1-carboxyvinyl)-D-glucosamine + NADPH + H+ (R03192, EC 1.3.1.98). Catalysed by UDP-N-acetylmuramate dehydrogenase: murB.
di-trans,poly-cis-Undecaprenyl diphosphate => di-trans,poly-cis-Undecaprenyl phosphate. di-trans,poly-cis-Undecaprenyl diphosphate + H2O <=> di-trans,poly-cis-Undecaprenyl phosphate + Orthophosphate (R05627, EC 3.6.1.27). Catalysed by undecaprenyl-diphosphatase: PO771_10850.

Other genes on the map
spoVE (PO771_06225): stage V sporulation protein E [K03588; EC 2.4.99.28]
ftsW (PO771_18630): putative lipid II flippase FtsW [K03588; EC 2.4.99.28]
PO771_14485: transglycosylase domain-containing protein [K03693]
PO771_13445: penicillin-binding transpeptidase domain-containing protein [K05515; EC 3.4.16.4]
PO771_06200: penicillin-binding transpeptidase domain-containing protein [K08724]
PO771_14905: PBP1A family penicillin-binding protein [K12555; EC 2.4.99.28, 3.4.16.4]
